Protein modification > phosphorylation > TKL protein kinase superfamily > G-Lectin protein kinase families > protein kinase (SD-1)
Ceratophyllum demersum, MapMan bin assignment (PLAZA 5.0)

Identifier: 18.4.1.24.1
Parent bin: Protein modification > phosphorylation > TKL protein kinase superfamily > G-Lectin protein kinase families

Genes assigned to this bin (2):
- CDE01G0831
- CDE12G0701
